Neisseria leonii 3986
=====================

Carbohydrate-active enzymes of this genome, by CAZy family (locus or protein name [GenBank protein]).
Taxonomy ID: 2995413
Lineage: cellular organisms; Bacteria; Pseudomonadati; Pseudomonadota; Betaproteobacteria; Neisseriales; Neisseriaceae; Neisseria
Glycoside Hydrolases (GH) in 9 proteins; GlycosylTransferases (GT) in 20 proteins; Carbohydrate Esterases (CE) in 1 proteins; Carbohydrate-Binding Modules (CBM) in 4 proteins

GH3 (1): ORY85_02960 (NagZ) [WWV75370.1]
GH13 (1): ORY85_10450 (GtfA) [WWV74803.1]
GH23 (2): ORY85_05480 [WWV75836.1]; ORY85_02455 [WWV75795.1]
GH23+CBM50+CBM50 (1): ORY85_02465 [WWV75278.1]
GH24 (1): ORY85_00580 [WWV74930.1]
GH102 (1): ORY85_08375 [WWV74434.1]
GH103 (1): ORY85_04080 (MltB) [WWV75572.1]
GH108 (1): ORY85_03480 [WWV75458.1]
GT2 (3): ORY85_08630 [WWV74479.1]; ORY85_07640 [WWV74306.1]; ORY85_08635 [WWV74480.1]
GT2+GT2 (1): ORY85_10115 (fragment) [WWV74740.1]
GT4 (5): ORY85_01265 [WWV75057.1]; ORY85_01765 [WWV75150.1]; ORY85_03730 [WWV75507.1]; ORY85_01760 [WWV75149.1]; ORY85_09125 (fragment) [WWV74574.1]
GT9 (2): ORY85_07730 (WaaC) [WWV74321.1]; ORY85_04885 (WaaF) [WWV75720.1]
GT19 (1): ORY85_09130 (LpxB) [WWV74575.1]
GT25 (2): ORY85_05920 [WWV74007.1]; ORY85_03035 [WWV75382.1]
GT28 (1): ORY85_06725 (MurG) [WWV74144.1]
GT30 (1): ORY85_08515 (WaaA) [WWV74458.1]
GT51 (1): ORY85_08915 (MtgA) [WWV74535.1]
GT104 (1): ORY85_02655 (EarP) [WWV75314.1]
GT119 (2): ORY85_06730 (FtsW) [WWV74145.1]; ORY85_01525 (RodA) [WWV75103.1]
CE11 (1): ORY85_07775 (LpxC) [WWV75864.1]
CBM50 (3): ORY85_08740 [WWV74500.1]; ORY85_10555 [WWV74822.1]; ORY85_02595 (LysM) [WWV75303.1]